Organism: Saccharomyces cerevisiae S288C

Components:
PRP43 (Pre-mRNA-splicing factor ATP-dependent RNA helicase PRP43, UniProt P53131)
SQS1 (Protein SQS1, UniProt P53866)

Evidence: machine learning method evidence used in automatic assertion (ECO:0008004)

Complex: Predicted complex PRP43-SQS1
Complex Portal accession: CPX-27575